Pathway: Glyoxylate and dicarboxylate metabolism - Acinetobacter thermotolerans
KEGG pathway atv00630
Organism: Acinetobacter thermotolerans (Prokaryotes > Bacteria > other Gammaproteobacteria > Acinetobacter)
Derived from the reference map by orthology, which does not show that the pathway is active here.
Only part of this genome's gene assignments is listed here.
Class: Metabolism > Carbohydrate metabolism

Glyoxylate cycle (module M00012, complete in this genome)
Step 1: Acetyl-CoA + Oxaloacetate <=> Citrate. Citrate + CoA <=> Acetyl-CoA + H2O + Oxaloacetate (R00351, EC 2.3.3.1, 2.3.3.5). Catalysed by citrate synthase: gltA (ABEF79_11460); 2-methylcitrate synthase: prpC (ABEF79_08910).
Step 2: Citrate <=> cis-Aconitate. Citrate <=> cis-Aconitate + H2O (R01325, EC 4.2.1.3). Catalysed by aconitate hydratase 2 / 2-methylisocitrate dehydratase: ABEF79_08460.
Step 3: cis-Aconitate <=> Isocitrate. Isocitrate <=> cis-Aconitate + H2O (R01900, EC 4.2.1.3). Catalysed by aconitate hydratase 2 / 2-methylisocitrate dehydratase: ABEF79_08460.
Step 4: Isocitrate => Glyoxylate. Reaction R00479.
Step 5: Acetyl-CoA + Glyoxylate => (S)-Malate. Reaction R00472 or R00473 then R10612.
Step 6: (S)-Malate <=> Oxaloacetate. Reaction R00342.

Further reactions
- Acetyl-CoA => Acetoacetyl-CoA. 2 Acetyl-CoA <=> CoA + Acetoacetyl-CoA (R00238, EC 2.3.1.9). Catalysed by acetyl-CoA C-acetyltransferase: ABEF79_03110.
- 2-Phosphoglycolate => Glycolate. 2-Phosphoglycolate + H2O <=> Glycolate + Orthophosphate (R01334, EC 3.1.3.18). Catalysed by phosphoglycolate phosphatase: gph (ABEF79_01320), ABEF79_01845.
- Hydrogen peroxide => Oxygen. 2 Hydrogen peroxide <=> Oxygen + 2 H2O (R00009, EC 1.11.1.6). Catalysed by catalase: katE (ABEF79_05105).
- Glycine => L-Serine. 5,10-Methylenetetrahydrofolate + Glycine + H2O <=> Tetrahydrofolate + L-Serine (R00945, EC 2.1.2.1). Catalysed by glycine hydroxymethyltransferase: glyA (ABEF79_05145).
- Hydroxypyruvate => D-Glycerate. D-Glycerate + NAD+ <=> Hydroxypyruvate + NADH + H+ (R01388, EC 1.1.1.29). Catalysed by glycerate dehydrogenase: ABEF79_01740.
- Glycine => Ammonia. Glycine + Tetrahydrofolate + NAD+ <=> 5,10-Methylenetetrahydrofolate + Ammonia + CO2 + NADH + H+ (R01221, EC 1.4.1.27). Catalysed by glycine cleavage system H protein: gcvH (ABEF79_07945).
- Glycolate <=> Glyoxylate. Glycolate + NAD+ <=> Glyoxylate + NADH + H+ (R00717, EC 1.1.1.29). Catalysed by glycerate dehydrogenase: ABEF79_01740.
- L-Glutamate => L-Glutamine. ATP + L-Glutamate + Ammonia <=> ADP + Orthophosphate + L-Glutamine (R00253, EC 6.3.1.2). Catalysed by glutamine synthetase: glnA (ABEF79_10740), glnT (ABEF79_16215).
- D-Glycerate => 2-Phospho-D-glycerate. D-Glycerate + ATP <=> 2-Phospho-D-glycerate + ADP (R08572, EC 2.7.1.165). Catalysed by glycerate 2-kinase: ABEF79_02095.
- Acetate => Acetyl-CoA. ATP + Acetate + CoA <=> AMP + Diphosphate + Acetyl-CoA (R00235, EC 6.2.1.1). Catalysed by acetyl-CoA synthetase: acs (ABEF79_00755).
- N-Formylderivatives => Formate. 10-Formyltetrahydrofolate + H2O <=> Formate + Tetrahydrofolate (R00944, EC 3.5.1.10). Catalysed by formyltetrahydrofolate deformylase: purU (ABEF79_02145), purU (ABEF79_16170), purU (ABEF79_16650).

Modules complete in this genome
- Glyoxylate cycle (M00012)
